Pathway: Ribosome - Phocoenobacter skyensis
KEGG pathway psky03010
Organism: Phocoenobacter skyensis (Prokaryotes > Bacteria > other Gammaproteobacteria > Phocoenobacter)
Genes are placed on KEGG's reference pathway by orthology. The organism may not use every step.
Class: Genetic Information Processing > Translation

Genes
* A6B44_00650: 16S ribosomal RNA [K01977]
* A6B44_06985: 16S ribosomal RNA [K01977]
* A6B44_09635: 16S ribosomal RNA [K01977]
* A6B44_10190: 16S ribosomal RNA [K01977]
* A6B44_00660: 23S ribosomal RNA [K01980]
* A6B44_06970: 23S ribosomal RNA [K01980]
* A6B44_09620: 23S ribosomal RNA [K01980]
* A6B44_10180: 23S ribosomal RNA [K01980]
* rrf (A6B44_00665): 5S ribosomal RNA [K01985]
* rrf (A6B44_00670): 5S ribosomal RNA [K01985]
* rrf (A6B44_06965): 5S ribosomal RNA [K01985]
* rrf (A6B44_09615): 5S ribosomal RNA [K01985]
* rrf (A6B44_10175): 5S ribosomal RNA [K01985]
* A6B44_05875: 30S ribosomal protein S1 [K02945]
* A6B44_06185: 30S ribosomal protein S2 [K02967]
* A6B44_00125: 30S ribosomal protein S3 [K02982]
* A6B44_00215: 30S ribosomal protein S4 [K02986]
* A6B44_00180: 30S ribosomal protein S5 [K02988]
* A6B44_08810: 30S ribosomal protein S6 [K02990]
* A6B44_09370: 30S ribosomal protein S7 [K02992]
* A6B44_00165: 30S ribosomal protein S8 [K02994]
* A6B44_06220: 30S ribosomal protein S9 [K02996]
* A6B44_00090: 30S ribosomal protein S10 [K02946]
* A6B44_00210: 30S ribosomal protein S11 [K02948]
* A6B44_09375: 30S ribosomal protein S12 [K02950]
* A6B44_00205: 30S ribosomal protein S13 [K02952]
* rpsN (A6B44_00160): 30S ribosomal protein S14 [K02954]
* A6B44_03045: 30S ribosomal protein S15 [K02956]
* A6B44_09960: 30S ribosomal protein S16 [K02959]
* A6B44_00140: 30S ribosomal protein S17 [K02961]
* A6B44_08800: 30S ribosomal protein S18 [K02963]
* A6B44_00115: 30S ribosomal protein S19 [K02965]
* A6B44_00065: 30S ribosomal protein S20 [K02968]
* A6B44_08575: 30S ribosomal protein S21 [K02970]
* A6B44_10450: 50S ribosomal protein L1 [K02863]
* A6B44_00110: 50S ribosomal protein L2 [K02886]
* A6B44_00095: 50S ribosomal protein L3 [K02906]
* A6B44_00100: 50S ribosomal protein L4 [K02926]
* A6B44_00155: 50S ribosomal protein L5 [K02931]
* A6B44_00170: 50S ribosomal protein L6 [K02933]
* A6B44_08795: 50S ribosomal protein L9 [K02939]
* A6B44_10455: 50S ribosomal protein L10 [K02864]
* A6B44_10445: 50S ribosomal protein L11 [K02867]
* A6B44_10460: 50S ribosomal protein L7/L12 [K02935]
* A6B44_06215: 50S ribosomal protein L13 [K02871]
* A6B44_00145: 50S ribosomal protein L14 [K02874]
* A6B44_00190: 50S ribosomal protein L15 [K02876]
* A6B44_00130: 50S ribosomal protein L16 [K02878]
* A6B44_00225: 50S ribosomal protein L17 [K02879]
* A6B44_00175: 50S ribosomal protein L18 [K02881]
* A6B44_09945: 50S ribosomal protein L19 [K02884]
* A6B44_02230: 50S ribosomal protein L20 [K02887]
* A6B44_08735: 50S ribosomal protein L21 [K02888]
* A6B44_00120: 50S ribosomal protein L22 [K02890]
* A6B44_00105: 50S ribosomal protein L23 [K02892]
* A6B44_00150: 50S ribosomal protein L24 [K02895]
* A6B44_06770: 50S ribosomal protein L25 [K02897]
* A6B44_08740: 50S ribosomal protein L27 [K02899]
* A6B44_09780: 50S ribosomal protein L28 [K02902]
* A6B44_00135: 50S ribosomal protein L29 [K02904]
* A6B44_00185: 50S ribosomal protein L30 [K02907]
* A6B44_02965: 50S ribosomal protein L31 [K02909]
* A6B44_09280: 50S ribosomal protein L32 [K02911]
* A6B44_09785: 50S ribosomal protein L33 [K02913]
* A6B44_09805: 50S ribosomal protein L33 [K02913]
* A6B44_10160: 50S ribosomal protein L34 [K02914]
* A6B44_02225: 50S ribosomal protein L35 [K02916]
* A6B44_00200: 50S ribosomal protein L36 [K02919]
